Fatty acid beta-oxidation in Diutina rugosa

Class: Lipid metabolism. Proteins placed by automatic annotation (unreviewed entries).

Member: enoyl-CoA hydratase 2 (EC 4.2.1.119); (3R)-hydroxyacyl-CoA dehydrogenase (EC 1.1.1.n12). Genes: DIURU_000704 (A0A642UWB7)
  a (3R)-3-hydroxyacyl-CoA = a (2E)-enoyl-CoA + H2O [RHEA:26526]
  a (3R)-3-hydroxyacyl-CoA + NAD(+) = a 3-oxoacyl-CoA + NADH + H(+) [RHEA:32711]
